peptidoglycan biosynthesis IV (Enterococcus faecium)

Organism: Streptococcus pneumoniae TIGR4
Source: SPNE170187Cyc 17.0 (computationally predicted pathway/genome database)

Identifier: PWY-6471
Pathway class: Peptidoglycan Biosynthesis; Antibiotic Resistance
Sub-pathways: UDP-N-acetylmuramoyl-pentapeptide biosynthesis II (lysine-containing)
Linked pathways: UDP-N-acetyl-α-D-glucosamine -> UDP-N-acetyl-D-glucosamine biosynthesis I; L-lysine -> lysine biosynthesis I; L-alanine -> alanine biosynthesis I; D-alanine -> alanine biosynthesis I
Evidence: computational

Reaction steps:
[UDP-N-acetylmuramoyl-pentapeptide biosynthesis II (lysine-containing)]
1. UDP-N-acetyl-α-D-glucosamine + phosphoenolpyruvate => UDP-N-acetyl-α-D-glucosamine-enolpyruvate + phosphate (EC 2.5.1.7; UDPNACETYLGLUCOSAMENOLPYRTRANS-RXN)
   enzyme: UDP-N-acetylglucosamine 1-carboxyvinyltransferase, encoded by SP_1081, SP_1966; located in cytoplasm
2. H+ + NADPH + UDP-N-acetyl-α-D-glucosamine-enolpyruvate => NADP+ + UDP-N-α-D-acetylmuramate (EC 1.1.1.158; UDPNACETYLMURAMATEDEHYDROG-RXN)
   enzyme: UDP-N-acetylenolpyruvoylglucosamine reductase, encoded by murB (SP_1390); located in cytoplasm
3. L-alanine + UDP-N-α-D-acetylmuramate + ATP => H+ + UDP-N-acetylmuramyl-L-Ala + phosphate + ADP (EC 6.3.2.8; UDP-NACMUR-ALA-LIG-RXN)
   enzyme: UDP-N-acetylmuramate--L-alanine ligase, encoded by murC (SP_1521); located in cytoplasm
4. L-glutamate => D-glutamate (EC 5.1.1.3; GLUTRACE-RXN)
   enzyme: glutamate racemase, encoded by SP_1881; located in cytoplasm
5. UDP-N-acetylmuramyl-L-Ala + D-glutamate + ATP => H+ + UDP-N-acetylmuramoyl-L-alanyl-D-glutamate + phosphate + ADP (EC 6.3.2.9; UDP-NACMURALA-GLU-LIG-RXN)
   enzyme: UDP-N-acetylmuramoyl-L-alanyl-D-glutamate synthetase, encoded by murD (SP_0688); located in cytoplasm
   follows step 3
6. UDP-N-acetylmuramoyl-L-alanyl-D-glutamate + L-lysine + ATP => H+ + phosphate + UDP-N-acetylmuramoyl-L-alanyl-γ-D-glutamyl-L-lysine + ADP (EC 6.3.2.7; 6.3.2.7-RXN)
   enzyme: UDP-N-acetylmuramoyl-L-alanyl-D-glutamate--L-lysine ligase, encoded by murE (SP_1530); located in cytoplasm; evidence: computational, PMID 15189570
7. 2 D-alanine + ATP => H+ + D-alanyl-D-alanine + phosphate + ADP (EC 6.3.2.4; DALADALALIG-RXN)
   enzyme: D-alanyl-alanine synthetase A, encoded by ddl (SP_1671); located in cytoplasm
8. UDP-N-acetylmuramoyl-L-alanyl-γ-D-glutamyl-L-lysine + D-alanyl-D-alanine + ATP => H+ + UDP-N-acetyl-α-D-muramoyl-L-alanyl-γ-D-glutamyl-L-lysyl-D-alanyl-D-alanine + phosphate + ADP (EC 6.3.2.10; 6.3.2.10-RXN)
   enzyme: UDP-N-acetylmuramoyl-tripeptide--D-alanyl-D-alanine ligase, encoded by SP_1670; located in cytoplasm; evidence: computational, PMID 15189570
   follows step 6
9. UDP-N-acetyl-α-D-muramoyl-L-alanyl-γ-D-glutamyl-L-lysyl-D-alanyl-D-alanine + di-trans,octa-cis-undecaprenyl phosphate => N-acetylmuramoyl-L-alanyl-γ-D-glutamyl-L-lysyl- D-alanyl-D-alanine-diphosphoundecaprenol + uridine-5'-monophosphate (EC 2.7.8.13; RXN-8975)
   enzyme: phospho-N-acetylmuramoyl-pentapeptide-transferase, encoded by mraY (SP_0337); located in cytoplasm
10. N-acetylmuramoyl-L-alanyl-γ-D-glutamyl-L-lysyl- D-alanyl-D-alanine-diphosphoundecaprenol + UDP-N-acetyl-α-D-glucosamine => H+ + N-acetylmuramoyl-L-alanyl-D-glutamyl-L-lysyl-D-alanyl-D-alanine-diphosphoundecaprenyl-N-acetylglucosamine + uridine-5'-diphosphate (EC 2.4.1.227; RXN-8976)
   enzyme: undecaprenyldiphospho-muramoylpentapeptide beta-N- acetylglucosaminyltransferase, encoded by murG (SP_0689); located in cytoplasm
11. H+ + N-acetylmuramoyl-L-alanyl-D-glutamyl-L-lysyl-D-alanyl-D-alanine-diphosphoundecaprenyl-N-acetylglucosamine + ammonia => N-acetylmuramoyl-L-alanyl-D-isoglutaminyl-L-lysyl-D-alanyl-D-alanine-diphospho-ditrans,octacis-undecaprenyl-N-acetylglucosamine + H2O (RXN-11339)
   no enzyme is linked to this step in the database
12. 2 N-acetylmuramoyl-L-alanyl-D-isoglutaminyl-N-(β-D-asparaginyl)-L-lysyl-D-alanyl-D-alanine-diphosphoundecaprenyl-N-acetylglucosamine => H+ + a peptidoglycan dimer (E. faeciums) + di-trans,octa-cis-undecaprenyl diphosphate (EC 2.4.1.129; RXN-11350)
   no enzyme is linked to this step in the database
13. 2 peptidoglycan dimer (E. faeciums) + 3 H2O => H+ + a peptidoglycan with D,D cross-link (E. faecium) + 4 D-alanine + di-trans,octa-cis-undecaprenyl diphosphate (EC 3.4.16.4; RXN-11351)
   enzyme: D-alanyl-D-alanine carboxypeptidase, encoded by SP_0872; located in cytoplasm
14. a peptidoglycan + N-acetylmuramoyl-L-alanyl-D-glutamyl-L-lysyl-D-alanyl-D-alanine-diphosphoundecaprenyl-N-acetylglucosamine => di-trans,octa-cis-undecaprenyl diphosphate + a peptidoglycan (EC 2.4.1.129; 2.4.1.129-RXN)
   enzyme: peptidoglycan glycosyltransferase, encoded by SP_0369; located in extracellular space; evidence: computational, PMID 15189570

Genes (13): SP_1081, SP_1966, murB, murC, SP_1881, murD, murE, ddl, SP_1670, mraY, murG, SP_0872, SP_0369
